One subsystem of EMBL GEMs Ilyobacter polytropus DSM 2926, a genome-scale metabolic model of Ilyobacter polytropus DSM 2926: 6 reactions and 6 genes.
The model file names no subsystems; reactions are grouped by the subsystem or pathway that their identifiers have in BiGG, VMH, KEGG or MetaCyc, so a group may be only a fragment of its pathway.

reaction | equation | compartment | EC | gene rule | PMID
Methylglyoxal synthase | Dihydroxyacetone phosphate => Methylglyoxal + Phosphate | cytosol | 4.2.3.3 | WP_013388935.1 or WP_013389205.1 (can also be spontaneous) | -
Aldose reductase (methylglyoxal) | H+ + Methylglyoxal + NADPH => Acetol + NADP+ | cytosol | 1.1.1.- | - | -
D-Lactaldehyde:NAD+ 1-oxidoreductase | H+ + Methylglyoxal + NADH => D-Lactaldehyde + NAD+ | cytosol | 1.1.1.79 | WP_013387526.1 | -
Lacaldehyde reductase (R-propane-1,2-diol forming) | H+ + D-Lactaldehyde + NADH <=> (R)-Propane-1,2-diol + NAD+ | cytosol | 1.1.1.77 | WP_013386516.1 | -
Lactoylglutathione lyase | Reduced glutathione + Methylglyoxal => (R)-S-Lactoylglutathione | cytosol | 4.4.1.5 | WP_013388801.1 | -
Hydroxyacylglutathione hydrolase | H2O + (R)-S-Lactoylglutathione => Reduced glutathione + H+ + D-Lactate | cytosol | 3.1.2.6 | WP_013386914.1 | -

Subsystem: Methylglyoxal Metabolism